Cell cycle organisation > mitosis and meiosis > meiotic recombination > DNA strand exchange > RPA presynaptic filament assembly factor complex > component RPA3
Oryza brachyantha, MapMan bin assignment (PLAZA 5.0)

Identifier: 13.3.5.4.4.3
Parent bin: Cell cycle organisation > mitosis and meiosis > meiotic recombination > DNA strand exchange > RPA presynaptic filament assembly factor complex

Genes assigned to this bin (1):
- LOC102719332 (replication protein A 14 kDa subunit)
